One subsystem of EMBL GEMs Sinorhizobium fredii NGR234, a genome-scale metabolic model of Sinorhizobium fredii NGR234: 5 reactions and 4 genes.
The model file names no subsystems; reactions are grouped by the subsystem or pathway that their identifiers have in BiGG, VMH, KEGG or MetaCyc, so a group may be only a fragment of its pathway.

1. Nicotinate-mononucleotide adenylyltransferase, EC 6.3.5.1
   ATP + Deamino-NAD+ + L-Glutamine + H2O -> AMP + L-Glutamate + H+ + NAD+ + Diphosphate  (cytosol)
   Genes: YP_002824118.1 or YP_002826212.1

2. Nicotinamide ribonucleotide phosphohydrolase, EC 3.1.3.5
   H2O + NMN -> Phosphate + N Ribosylnicotinamide C11H15N2O5  (cytosol)
   Genes: YP_002827134.1

3. Purine nucleoside phosphorylase, EC 2.4.2.1
   Phosphate + N Ribosylnicotinamide C11H15N2O5 <-> H+ + Nicotinamide + Alpha-D-Ribose 1-phosphate  (cytosol)
   Genes: YP_002827931.1

4. Nicotinate D-ribonucleotide synthase (ATP), EC 2.7.1.173
   ATP + Nicotinate D-ribonucleoside -> ADP + H+ + Nicotinate D-ribonucleotide  (cytosol)
   Genes: YP_002827134.1

5. 5'-nucleotidase, EC 3.1.3.5
   H2O + Nicotinate D-ribonucleotide -> Phosphate + Nicotinate D-ribonucleoside  (cytosol)

Genes: YP_002824118.1, YP_002826212.1, YP_002827134.1, YP_002827931.1

Subsystem: NAD Metabolism